Organism: Achromobacter spanius. Proteins placed by automatic annotation (unreviewed entries).

Member: D-alanine--D-alanine ligase (EC 6.3.2.4). Genes: ddl (CLM73_03765, A0A2S0I2Q7)
  2 D-alanine + ATP = D-alanyl-D-alanine + ADP + phosphate + H(+) [RHEA:11224]
Member: UDP-N-acetylmuramate dehydrogenase (EC 1.3.1.98). Genes: murB (CLM73_05070, A0A2S0I3F0)
  UDP-N-acetyl-alpha-D-muramate + NADP(+) = UDP-N-acetyl-3-O-(1-carboxyvinyl)-alpha-D-glucosamine + NADPH + H(+) [RHEA:12248]
Member: glutamate racemase (EC 5.1.1.3). Genes: murI (CLM73_22150, A0A2S0IC16)
  L-glutamate = D-glutamate [RHEA:12813]
Member: UDP-N-acetylmuramoyl-L-alanine--D-glutamate ligase (EC 6.3.2.9). Genes: murD (CLM73_03745, A0A2S0I2P3)
  UDP-N-acetyl-alpha-D-muramoyl-L-alanine + D-glutamate + ATP = UDP-N-acetyl-alpha-D-muramoyl-L-alanyl-D-glutamate + ADP + phosphate + H(+) [RHEA:16429]
Member: UDP-N-acetylglucosamine 1-carboxyvinyltransferase (EC 2.5.1.7). Genes: murA (CLM73_00915, A0A2S0IGA9)
  phosphoenolpyruvate + UDP-N-acetyl-alpha-D-glucosamine = UDP-N-acetyl-3-O-(1-carboxyvinyl)-alpha-D-glucosamine + phosphate [RHEA:18681]
Member: UDP-N-acetylmuramate--L-alanine ligase (EC 6.3.2.8). Genes: murC (CLM73_03760, A0A2S0I2U0)
  UDP-N-acetyl-alpha-D-muramate + L-alanine + ATP = UDP-N-acetyl-alpha-D-muramoyl-L-alanine + ADP + phosphate + H(+) [RHEA:23372]
Member: UDP-N-acetylmuramoyl-L-alanyl-D-glutamate--2,6-diaminopimelate ligase (EC 6.3.2.13); UDP-N-acetylmuramoyl-tripeptide--D-alanyl-D-alanine ligase (EC 6.3.2.10). Genes: murE (CLM73_03735, A0A2S0I2M7)
  UDP-N-acetyl-alpha-D-muramoyl-L-alanyl-D-glutamate + meso-2,6-diaminopimelate + ATP = UDP-N-acetyl-alpha-D-muramoyl-L-alanyl-gamma-D-glutamyl-meso-2,6-diaminopimelate + ADP + phosphate + H(+) [RHEA:23676]
  D-alanyl-D-alanine + UDP-N-acetyl-alpha-D-muramoyl-L-alanyl-gamma-D-glutamyl-meso-2,6-diaminopimelate + ATP = UDP-N-acetyl-alpha-D-muramoyl-L-alanyl-gamma-D-glutamyl-meso-2,6-diaminopimeloyl-D-alanyl-D-alanine + ADP + phosphate + H(+) [RHEA:28374]
Member: peptidoglycan glycosyltransferase (EC 2.4.99.28). Genes: mtgA (CLM73_02895, A0A2S0I294), ftsW (CLM73_03750, A0A2S0I2N6), CLM73_09840 (A0A2S0I5V1), pbpC (CLM73_17250, A0A2S0I9P6), mrdB (CLM73_27305, A0A2S0IEV6), CLM73_28195 (A0A2S0IF62)
  [GlcNAc-(1->4)-Mur2Ac(oyl-L-Ala-gamma-D-Glu-L-Lys-D-Ala-D-Ala)](n)-di-trans,octa-cis-undecaprenyl diphosphate + beta-D-GlcNAc-(1->4)-Mur2Ac(oyl-L-Ala-gamma-D-Glu-L-Lys-D-Ala-D-Ala)-di-trans,octa-cis-undecaprenyl diphosphate = [GlcNAc-(1->4)-Mur2Ac(oyl-L-Ala-gamma-D-Glu-L-Lys-D-Ala-D-Ala)](n+1)-di-trans,octa-cis-undecaprenyl diphosphate + di-trans,octa-cis-undecaprenyl diphosphate + H(+) [RHEA:23708]
Member: phospho-N-acetylmuramoyl-pentapeptide-transferase (EC 2.7.8.13). Genes: mraY (CLM73_03740, A0A2S0I2N4)
  UDP-N-acetyl-alpha-D-muramoyl-L-alanyl-gamma-D-glutamyl-meso-2,6-diaminopimeloyl-D-alanyl-D-alanine + di-trans,octa-cis-undecaprenyl phosphate = di-trans,octa-cis-undecaprenyl diphospho-N-acetyl-alpha-D-muramoyl-L-alanyl-D-glutamyl-meso-2,6-diaminopimeloyl-D-alanyl-D-alanine + UMP [RHEA:28386]
Member: undecaprenyldiphospho-muramoylpentapeptide beta-N-acetylglucosaminyltransferase (EC 2.4.1.227). Genes: murG (CLM73_03755, A0A2S0I2R2)
  di-trans,octa-cis-undecaprenyl diphospho-N-acetyl-alpha-D-muramoyl-L-alanyl-D-glutamyl-meso-2,6-diaminopimeloyl-D-alanyl-D-alanine + UDP-N-acetyl-alpha-D-glucosamine = di-trans,octa-cis-undecaprenyl diphospho-[N-acetyl-alpha-D-glucosaminyl-(1->4)]-N-acetyl-alpha-D-muramoyl-L-alanyl-D-glutamyl-meso-2,6-diaminopimeloyl-D-alanyl-D-alanine + UDP + H(+) [RHEA:31227]
Other members. Genes: ftsI (CLM73_03730, A0A2S0I2Q1), mviN (CLM73_17345, A0A2S0I9R4), CLM73_20775 (A0A2S0IBG0), mrdA (CLM73_27310, A0A2S0IES0), CLM73_27850 (A0A2S0IF32), CLM73_09615 (A0A2S0IFX1)

Pathway: peptidoglycan biosynthesis (cell wall biogenesis) in Achromobacter spanius.
